L-methionine biosynthesis via salvage pathway in Pogona vitticeps

Class: Amino-acid biosynthesis. Proteins placed by automatic annotation (unreviewed entries).

Sub-pathway: L-methionine from S-methyl-5-thio-alpha-D-ribose 1-phosphate
Step 1 of 6: S-methyl-5-thioribose-1-phosphate isomerase (EC 5.3.1.23). Genes: MRI1 (A0A6J0TRQ1)
  5-(methylsulfanyl)-alpha-D-ribose 1-phosphate = 5-(methylsulfanyl)-D-ribulose 1-phosphate [RHEA:19989]
Step 2 of 6: methylthioribulose 1-phosphate dehydratase (EC 4.2.1.109). Genes: APIP (A0A6J0STZ6)
  5-(methylsulfanyl)-D-ribulose 1-phosphate = 5-methylsulfanyl-2,3-dioxopentyl phosphate + H2O [RHEA:15549]
Step 5 of 6: acireductone dioxygenase (Ni(2+)-requiring) (EC 1.13.11.53); acireductone dioxygenase (Fe(2+)-requiring) (EC 1.13.11.54). Genes: ADI1 (A0A6J0STE0)
  1,2-dihydroxy-5-(methylsulfanyl)pent-1-en-3-one + O2 = 3-(methylsulfanyl)propanoate + CO + formate + 2 H(+) [RHEA:14161]
  1,2-dihydroxy-5-(methylsulfanyl)pent-1-en-3-one + O2 = 4-methylsulfanyl-2-oxobutanoate + formate + 2 H(+) [RHEA:24504]
